Organism: Leptotrichia hofstadii. Proteins placed by automatic annotation (unreviewed entries).

Sub-pathway: XMP from IMP
Step 1 of 1: IMP dehydrogenase (EC 1.1.1.205). Genes: guaB (JCM16775_0860, A0A510JFP3)
  IMP + NAD(+) + H2O = XMP + NADH + H(+) [RHEA:11708]

Pathway: XMP biosynthesis via de novo pathway (purine metabolism) in Leptotrichia hofstadii.
